5-methoxycarbonylmethyl-2-thiouridine-tRNA biosynthesis in Aspergillus chevalieri

Class: tRNA modification. Proteins placed by automatic annotation (unreviewed entries).

Member: molybdopterin synthase sulfurtransferase (EC 2.8.1.11); molybdopterin-synthase adenylyltransferase (EC 2.7.7.80). Genes: UBA4 (ACHE_41049A, A0A7R7VPL2)
  [molybdopterin-synthase sulfur-carrier protein]-C-terminal Gly-Gly-AMP + S-sulfanyl-L-cysteinyl-[cysteine desulfurase] + AH2 = [molybdopterin-synthase sulfur-carrier protein]-C-terminal-Gly-aminoethanethioate + L-cysteinyl-[cysteine desulfurase] + A + AMP + 2 H(+) [RHEA:48612]
  [molybdopterin-synthase sulfur-carrier protein]-C-terminal Gly-Gly + ATP + H(+) = [molybdopterin-synthase sulfur-carrier protein]-C-terminal Gly-Gly-AMP + diphosphate [RHEA:43616]
Member: tRNA carboxymethyluridine synthase (EC 2.3.1.311). Genes: ELP3 (ACHE_20483S, A0A7R7ZJT8)
  uridine(34) in tRNA + acetyl-CoA + S-adenosyl-L-methionine + H2O = 5-(carboxymethyl)uridine(34) in tRNA + 5'-deoxyadenosine + L-methionine + CoA + 2 H(+) [RHEA:61020]
Other members. Genes: ACHE_41104S (A0A7R7VPR2), ACHE_50143S (A0A7R7VQG3), ACHE_50251A (A0A7R7VQP1), URM1 (ACHE_50252S, A0A7R7VQR6), NCS2 (ACHE_41267S, A0A7R7VR96), ACHE_70402A (A0A7R7VVI9), ACHE_20615A (A0A7R7ZLI4)
